Glycolate biosynthesis in Sphaerotilus mobilis

Class: Organic acid metabolism. Proteins placed by automatic annotation (unreviewed entries).

Sub-pathway: glycolate from 2-phosphoglycolate
Step 1 of 1: phosphoglycolate phosphatase (EC 3.1.3.18). Genes: EV685_2078 (A0A4Q7LJ86)
  2-phosphoglycolate + H2O = glycolate + phosphate [RHEA:14369]
